Organism: Salinicoccus kekensis. Proteins placed by automatic annotation (unreviewed entries).

Sub-pathway: UMP from uracil
Step 1 of 1: uracil phosphoribosyltransferase (EC 2.4.2.9). Genes: upp (SAMN05878391_1713, A0A285UPY1)
  UMP + diphosphate = 5-phospho-alpha-D-ribose 1-diphosphate + uracil [RHEA:13017]

Sub-pathway: UMP from uridine
Step 1 of 1: uridine/cytidine kinase (EC 2.7.1.48). Genes: udk (SAMN05878391_0426, A0A285UAM6)
  cytidine + ATP = CMP + ADP + H(+) [RHEA:24674]
  uridine + ATP = UMP + ADP + H(+) [RHEA:16825]

Pathway: UMP biosynthesis via salvage pathway (pyrimidine metabolism) in Salinicoccus kekensis.
